Phosphotransferase system (PTS) - Caproicibacterium argilliputei
KEGG pathway carl02060
Organism: Caproicibacterium argilliputei (Prokaryotes > Bacteria > Clostridia > Caproicibacterium)
Projected from a reference pathway through KEGG orthologs, so not all of it need apply to this organism.
Only part of this genome's gene assignments is listed here.
Class: Environmental Information Processing > Membrane transport

The phosphoenolpyruvate (PEP)-dependent phosphotransferase system (PTS) is a major mechanism used by bacteria for uptake of carbohydrates, particularly hexoses, hexitols, and disaccharides, where the source of energy is from PEP. The PTS consists of two general components, enzyme I (EI) and histidine phosphocarrier protein (HPr), and of membrane-bound sugar specific permeases (enzymes II). Each enzyme II (EII) complex consists of one or two hydrophobic integral membrane domains (domains C and D) and two hydrophilic domains (domains A and B). EII complexes may exist as distinct proteins or as a single multidomain protein. The PTS catalyzes the uptake of carbohydrates and their conversion into their respective phosphoesters during transport. There are four successive phosphoryl transfers in the PTS. Initial autophosphorylation of EI, using PEP as a substrate, is followed by transfer of the phosphoryl group from EI to HPr. EIIA catalyzes the self-phosphoryl transfer from HPr after which the phosphoryl group is transferred to histidine or cysteine residues of EIIB. The sugar is transported through the membrane-bound EIIC and is phosphorylated by the appropriate sugar-specific EIIB.

Interactions and regulation (reference wiring, genes placed by orthology):
- pfkB is linked to beta-D-Fructose 1,6-bisphosphate (relation type not given).
- Cellobiose/Chitobiose is linked to the complex of PXC00_00940 [celB] + PXC00_00935 [celA] + PXC00_00930 [celC] (relation type not given).
- The complex of PXC00_00940 [celB] + PXC00_00935 [celA] + PXC00_00930 [celC] is linked to N,N'-Diacetylchitobiose 6'-phosphate/6-Phospho-beta-D-glucosyl-(1,4)-D-glucose (relation type not given).

Genes:
- pfkB (PXC00_02920): 1-phosphofructokinase [K00882; EC 2.7.1.56]
- PXC00_00930: PTS lactose\/cellobiose transporter subunit IIA [K02759; EC 2.7.1.196, 2.7.1.205]
- PXC00_00935: PTS sugar transporter subunit IIB [K02760; EC 2.7.1.196, 2.7.1.205]
- PXC00_00940: PTS transporter subunit EIIC [K02761]
- PXC00_02935: fructose-specific PTS transporter subunit EIIC [K02770; EC 2.7.1.202]
- PXC00_13510: fructose-specific PTS transporter subunit EIIC [K02770; EC 2.7.1.202]
- ptsP (PXC00_00915): phosphoenolpyruvate--protein phosphotransferase [K08483; EC 2.7.3.9]
- ptsP (PXC00_02930): phosphoenolpyruvate--protein phosphotransferase [K08483; EC 2.7.3.9]
- ptsP (PXC00_04640): phosphoenolpyruvate--protein phosphotransferase [K08483; EC 2.7.3.9]
